EMBL GEMs Lactobacillus acetotolerans NBRC 13120: Reactions with no subsystem
Organism: Lactobacillus acetotolerans NBRC 13120
9 reactions and 6 genes.

1. 3 hydroxyacyl CoA dehydratase  3 hydroxydodecanoyl CoA (ECOAH5_2)
   (S)-3-Hydroxydodecanoyl-CoA ⇌ H2O + Trans Dodec 2 enoyl CoA  (cytosol)
   Genes: WP_060459155.1

2. NAD(P)H-flavin oxidoreductase (FLDO), EC 1.5.1.39
   Reduced FMN + NADP+ → FMN + H+ + NADPH  (cytosol)
   Genes: LA749_RS07475

3. 3 hydroxyacyl CoA dehydrogenase  acetoacetyl CoA (HACD1_2)
   Acetoacetyl-CoA + H+ + NADH ⇌ NAD+ + S 3 Hydroxybutyryl CoA  (cytosol)

4. 3 hydroxyacyl CoA dehydratase  3 hydroxybutanoyl CoA (ECOAH1_2)
   S 3 Hydroxybutyryl CoA ⇌ Crotonoyl-CoA + H2O  (cytosol)
   Genes: WP_060459155.1

5. Hydroxymethylglutaryl CoA synthase (ir) (HMGCOASi), EC 2.3.3.10
   Acetoacetyl-CoA + Acetyl-CoA + H2O → CoA + H+ + Hydroxymethylglutaryl CoA  (cytosol)
   Genes: WP_060459658.1

6. Hydroxymethylglutaryl CoA reductase (ir) (HMGCOARi), EC 1.1.1.34
   2 H+ + 2 NADPH + Hydroxymethylglutaryl CoA → CoA + 2 NADP+ + R Mevalonate  (cytosol)
   Genes: WP_060459659.1

7. Nicotinate phosphoribosyltransferase (NCTPPRT)
   Nicotinate D-ribonucleotide + Diphosphate ⇌ H+ + Nicotinate + 5-Phospho-alpha-D-ribose 1-diphosphate  (cytosol)
   Genes: WP_060459698.1

8. Phosphoglycerate mutase (PGM_1), EC 5.4.2.12
   3-Phospho-D-glycerate ⇌ D-Glycerate 2-phosphate  (cytosol)
   Genes: WP_060459217.1

9. Biomass reaction (Growth)
   0.000215957 10-Formyltetrahydrofolate + 0.497466 L-Alanine + 0.000215957 S-Adenosyl-L-methionine + 0.286451 L-Arginine + 0.233442 L-Asparagine + 0.233442 L-Aspartate + 52.4155 ATP + 0.00504062 Calcium + 0.00504062 Chloride + 0.000557809 CoA + 9.68419e-05 Co2+ + 0.129292 CTP + 0.000686609 Cu2+ + 0.0886878 L-Cysteine + 0.0253397 DATP + 0.0261638 DCTP + 0.0261638 DGTP + 0.0253397 DTTP + 0.000215957 FAD + 0.00650293 Fe2+ + 0.00756142 Fe3+ + 0.254849 L-Glutamine + 0.254849 L-Glutamate + 0.59329 Glycine + 0.208303 GTP + 47.0666 H2O + 0.0917461 L-Histidine + 0.281354 L-Isoleucine + 0.189029 Potassium + 0.436303 L-Leucine + 0.332324 L-Lysine + 0.148832 L-Methionine + 0.00840103 Magnesium + 0.000215957 5,10-Methylenetetrahydrofolate + 0.000669178 Mn2+ + 9.68419e-05 Menaquinol 8 + 0.00177318 NAD+ + 0.000432883 NADP+ + 0.179414 L-Phenylalanine + 0.214074 L-Proline + 0.000215957 Pyridoxal 5'-phosphate + 0.000215957 Riboflavin + 0.208977 L-Serine + 0.004201 Sulfate + 0.000215957 5,6,7,8-Tetrahydrofolate + 0.000215957 Thiamine diphosphate + 0.245675 L-Threonine + 0.0550478 L-Tryptophan + 0.133541 L-Tyrosine + 0.0968419 Undecaprenyl-diphospho-N-acetylmuramoyl-(N-acetylglucosamine)-L-ala-D-glu-meso-2,6-diaminopimeloyl-D-ala-D-ala + 0.139553 UTP + 0.409798 L-Valine + 0.000330231 Zinc → 52.2462 ADP + 52.2462 H+ + 52.242 Phosphate + 0.749462 Diphosphate  (cytosol)

Genes: WP_060459155.1, LA749_RS07475, WP_060459659.1, WP_060459658.1, WP_060459698.1, WP_060459217.1